Porphyrin metabolism - Exiguobacterium marinum
KEGG pathway emm00860
Organism: Exiguobacterium marinum (Prokaryotes > Bacteria > Bacilli > Exiguobacterium)
Derived from the reference map by orthology, which does not show that the pathway is active here.
Class: Metabolism > Metabolism of cofactors and vitamins

[Heme biosynthesis, bacteria, glutamyl-tRNA => coproporphyrin III => heme (module M00926, complete in this genome)]
1) L-Glutamyl-tRNA(Glu) => (S)-4-Amino-5-oxopentanoate. L-Glutamyl-tRNA(Glu) + NADPH + H+ <=> (S)-4-Amino-5-oxopentanoate + tRNA(Glu) + NADP+ (R04109, EC 1.2.1.70). Catalysed by glutamyl-tRNA reductase: hemA (PTI97_04275).
2) (S)-4-Amino-5-oxopentanoate => 5-Aminolevulinate. 5-Aminolevulinate <=> (S)-4-Amino-5-oxopentanoate (R02272, EC 5.4.3.8). Catalysed by glutamate-1-semialdehyde 2,1-aminomutase: PTI97_03145, hemL (PTI97_04295).
3) 5-Aminolevulinate => Porphobilinogen. 2 5-Aminolevulinate <=> Porphobilinogen + 2 H2O (R00036, EC 4.2.1.24). Catalysed by porphobilinogen synthase: hemB (PTI97_04290).
4) Porphobilinogen => Hydroxymethylbilane. 4 Porphobilinogen + H2O <=> Hydroxymethylbilane + 4 Ammonia (R00084, EC 2.5.1.61). Catalysed by hydroxymethylbilane synthase: hemC (PTI97_04280).
5) Hydroxymethylbilane => Uroporphyrinogen III. Hydroxymethylbilane <=> Uroporphyrinogen III + H2O (R03165, EC 4.2.1.75). Catalysed by uroporphyrinogen-III synthase: PTI97_04285.
6) Uroporphyrinogen III => Coproporphyrinogen III. Uroporphyrinogen III <=> Coproporphyrinogen III + 4 CO2 (R03197, EC 4.1.1.37). Catalysed by uroporphyrinogen decarboxylase: hemE (PTI97_03435).
7) Coproporphyrinogen III => Coproporphyrin III. Coproporphyrinogen III + 3 Oxygen <=> Coproporphyrin III + 3 Hydrogen peroxide (R04178, EC 1.3.3.15). Catalysed by protoporphyrinogen/coproporphyrinogen III oxidase: hemG (PTI97_02240), hemG (PTI97_03445).
8) Coproporphyrin III => Fe-coproporphyrin III. Fe-coproporphyrin III + 2 H+ <=> Coproporphyrin III + Fe2+ (R11329, EC 4.99.1.9). Catalysed by protoporphyrin/coproporphyrin ferrochelatase: hemH (PTI97_03440).
9) Fe-coproporphyrin III => Heme. Fe-coproporphyrin III + 2 Hydrogen peroxide <=> Heme + 2 CO2 + 4 H2O (R11522, EC 1.3.98.5). Catalysed by hydrogen peroxide-dependent heme synthase: PTI97_12630.

[Heme biosynthesis, plants and bacteria, glutamate => heme (module M00121, partly present)]
1) L-Glutamate => L-Glutamyl-tRNA(Glu). Reaction R05578. No gene is listed for this step.
2) L-Glutamyl-tRNA(Glu) => (S)-4-Amino-5-oxopentanoate. Reaction R04109 (hemA), as in step 1 of module M00926.
3) (S)-4-Amino-5-oxopentanoate => 5-Aminolevulinate. Reaction R02272 (PTI97_03145, hemL), as in step 2 of module M00926.
4) 5-Aminolevulinate => Porphobilinogen. Reaction R00036 (hemB), as in step 3 of module M00926.
5) Porphobilinogen => Hydroxymethylbilane. Reaction R00084 (hemC), as in step 4 of module M00926.
6) Hydroxymethylbilane => Uroporphyrinogen III. Reaction R03165 (PTI97_04285), as in step 5 of module M00926.
7) Uroporphyrinogen III => Coproporphyrinogen III. Reaction R03197 (hemE), as in step 6 of module M00926.
8) Coproporphyrinogen III => Protoporphyrinogen IX. Reaction R03220 or R06895. No gene is listed for this step.
9) Protoporphyrinogen IX => Protoporphyrin. Protoporphyrinogen IX + 3 Oxygen <=> Protoporphyrin + 3 Hydrogen peroxide (R03222, EC 1.3.3.4). Catalysed by protoporphyrinogen/coproporphyrinogen III oxidase: hemG. Alternatively: Protoporphyrinogen IX + 3 Quinone <=> Protoporphyrin + 3 Hydroquinone (R09489, EC 1.3.5.3). Catalysed by menaquinone-dependent protoporphyrinogen oxidase: PTI97_00690.
10) Protoporphyrin => Heme. Protoporphyrin + Fe2+ <=> Heme + 2 H+ (R00310, EC 4.98.1.1). Catalysed by protoporphyrin/coproporphyrin ferrochelatase: hemH.

[Further reactions]
* Cob(II)yrinate a,c diamide => Adenosyl cobyrinate a,c diamide. 2 ATP + 2 Cob(II)yrinate a,c diamide + [Reduced NADPH---hemoprotein reductase] <=> 2 Triphosphate + 2 Adenosyl cobyrinate a,c diamide + [Oxidized NADPH---hemoprotein reductase] (R12184, EC 2.5.1.17). Catalysed by cob(I)alamin adenosyltransferase: PTI97_07895.
* Fe-coproporphyrin III => Heme. Fe-coproporphyrin III + 2 S-Adenosyl-L-methionine <=> Heme + 2 CO2 + 2 5'-Deoxyadenosine + 2 L-Methionine (R12002, EC 1.3.98.6). Catalysed by AdoMet-dependent heme synthase: PTI97_02235.
* Cob(I)yrinate a,c diamide => Adenosyl cobyrinate a,c diamide. Cob(I)yrinate a,c diamide + ATP <=> Adenosyl cobyrinate a,c diamide + Triphosphate (R05220, EC 2.5.1.17). Catalysed by cob(I)alamin adenosyltransferase: PTI97_07895.
* Uroporphyrinogen I => Coproporphyrinogen I. Uroporphyrinogen I <=> Coproporphyrinogen I + 4 CO2 (R04972, EC 4.1.1.37). Catalysed by uroporphyrinogen decarboxylase: hemE.
* Heme => Heme O. Heme + H2O + trans,trans-Farnesyl diphosphate <=> Heme O + Diphosphate (R07411, EC 2.5.1.141). Catalysed by heme o synthase: cyoE (PTI97_05115).
* Heme => 5-Oxo-delta-bilirubin + Fe2+. Heme + 5 Reduced acceptor + 4 Oxygen <=> 5-Oxo-delta-bilirubin + Fe2+ + Formaldehyde + 5 Acceptor + 4 H2O (R10468, EC 1.14.99.48). Catalysed by heme oxygenase (staphylobilin-producing): PTI97_00420.
* Cob(I)alamin => Cobamide coenzyme. ATP + Cob(I)alamin <=> Triphosphate + Cobamide coenzyme (R01492, EC 2.5.1.17). Catalysed by cob(I)alamin adenosyltransferase: PTI97_07895.
* Cobinamide => Adenosyl cobinamide. ATP + Cobinamide <=> Triphosphate + Adenosyl cobinamide (R07268, EC 2.5.1.17). Catalysed by cob(I)alamin adenosyltransferase: PTI97_07895.

[Other genes on the map]
* PTI97_05110: heme

[Modules complete in this genome]
* Heme biosynthesis, bacteria, glutamyl-tRNA => coproporphyrin III => heme (M00926)
